# Protein modification > phosphorylation > protein serine/threonine phosphatase superfamily > PPM/PP2C Mn/Mg-dependent phosphatase families > clade J phosphatase

Organism: Davidia involucrata
Source: MapMan bin assignment (PLAZA 5.0)

Genes assigned to this bin (1):
- Dinv32887

Identifier: 18.4.25.2.10
Parent bin: Protein modification > phosphorylation > protein serine/threonine phosphatase superfamily > PPM/PP2C Mn/Mg-dependent phosphatase families
